# Fatty acid biosynthesis - Penicillium digitatum
KEGG pathway pdp00061
Organism: Penicillium digitatum (Eukaryotes > Fungi > Ascomycetes > Eurotiomycetes)
Genes are placed on KEGG's reference pathway by orthology. The organism may not use every step.
Class: Metabolism > Lipid metabolism

[Fatty acid biosynthesis, elongation (module M00083, complete in this genome)]
1. Acetyl-[acyl-carrier protein] + Malonyl-[acyl-carrier protein] => Acetoacetyl-[acp]. Acetyl-[acyl-carrier protein] + Malonyl-[acyl-carrier protein] <=> Acetoacetyl-[acp] + CO2 + Acyl-carrier protein (R04355, EC 2.3.1.179, 2.3.1.86). Catalysed by fatty acid synthase subunit alpha, fungi type: PDIP_67940, PDIP_87700; 3-oxoacyl-[acyl-carrier-protein] synthase II: PDIP_86750.
2. Acetoacetyl-[acp] <=> (3R)-3-Hydroxybutanoyl-[acyl-carrier protein]. (3R)-3-Hydroxybutanoyl-[acyl-carrier protein] + NADP+ <=> Acetoacetyl-[acp] + NADPH + H+ (R04533, EC 1.1.1.100, 2.3.1.86). Catalysed by 3-oxoacyl-[acyl-carrier protein] reductase: PDIP_49320, PDIP_49860, PDIP_66720; fatty acid synthase subunit alpha, fungi type: PDIP_67940, PDIP_87700.
3. (3R)-3-Hydroxybutanoyl-[acyl-carrier protein] <=> But-2-enoyl-[acyl-carrier protein]. (3R)-3-Hydroxybutanoyl-[acyl-carrier protein] <=> But-2-enoyl-[acyl-carrier protein] + H2O (R04428, EC 2.3.1.86). Catalysed by fatty acid synthase subunit beta, fungi type: PDIP_67930, PDIP_87680.
4. But-2-enoyl-[acyl-carrier protein] <=> Butyryl-[acp]. Butyryl-[acp] + NADP+ <=> But-2-enoyl-[acyl-carrier protein] + NADPH + H+ (R04430, EC 2.3.1.86, 1.3.1.-). Catalysed by fatty acid synthase subunit beta, fungi type: PDIP_67930, PDIP_87680; mitochondrial enoyl-[acyl-carrier protein] reductase / trans-2-enoyl-CoA reductase: PDIP_67860.
5. Butyryl-[acp] + Malonyl-[acyl-carrier protein] => 3-Oxohexanoyl-[acp]. Butyryl-[acp] + Malonyl-[acyl-carrier protein] <=> 3-Oxohexanoyl-[acp] + CO2 + Acyl-carrier protein (R04952, EC 2.3.1.179, 2.3.1.86). Catalysed by fatty acid synthase subunit alpha, fungi type: PDIP_67940, PDIP_87700; 3-oxoacyl-[acyl-carrier-protein] synthase II: PDIP_86750.
6. 3-Oxohexanoyl-[acp] <=> (3R)-3-Hydroxyhexanoyl-[acyl-carrier protein]. (3R)-3-Hydroxyhexanoyl-[acyl-carrier protein] + NADP+ <=> 3-Oxohexanoyl-[acp] + NADPH + H+ (R04953, EC 1.1.1.100, 2.3.1.86). Catalysed by 3-oxoacyl-[acyl-carrier protein] reductase: PDIP_49320, PDIP_49860, PDIP_66720; fatty acid synthase subunit alpha, fungi type: PDIP_67940, PDIP_87700.
7. (3R)-3-Hydroxyhexanoyl-[acyl-carrier protein] <=> trans-Hex-2-enoyl-[acp]. (3R)-3-Hydroxyhexanoyl-[acyl-carrier protein] <=> trans-Hex-2-enoyl-[acp] + H2O (R04954, EC 2.3.1.86). Catalysed by fatty acid synthase subunit beta, fungi type: PDIP_67930, PDIP_87680.
8. trans-Hex-2-enoyl-[acp] <=> Hexanoyl-[acp]. Hexanoyl-[acp] + NADP+ <=> trans-Hex-2-enoyl-[acp] + NADPH + H+ (R04956, EC 2.3.1.86, 1.3.1.-). Catalysed by fatty acid synthase subunit beta, fungi type: PDIP_67930, PDIP_87680; mitochondrial enoyl-[acyl-carrier protein] reductase / trans-2-enoyl-CoA reductase: PDIP_67860.
9. Hexanoyl-[acp] + Malonyl-[acyl-carrier protein] => 3-Oxooctanoyl-[acp]. Hexanoyl-[acp] + Malonyl-[acyl-carrier protein] <=> 3-Oxooctanoyl-[acp] + CO2 + Acyl-carrier protein (R04957, EC 2.3.1.179, 2.3.1.86). Catalysed by fatty acid synthase subunit alpha, fungi type: PDIP_67940, PDIP_87700; 3-oxoacyl-[acyl-carrier-protein] synthase II: PDIP_86750.
10. 3-Oxooctanoyl-[acp] <=> (3R)-3-Hydroxyoctanoyl-[acyl-carrier protein]. (3R)-3-Hydroxyoctanoyl-[acyl-carrier protein] + NADP+ <=> 3-Oxooctanoyl-[acp] + NADPH + H+ (R04536, EC 1.1.1.100, 2.3.1.86). Catalysed by 3-oxoacyl-[acyl-carrier protein] reductase: PDIP_49320, PDIP_49860, PDIP_66720; fatty acid synthase subunit alpha, fungi type: PDIP_67940, PDIP_87700.
11. (3R)-3-Hydroxyoctanoyl-[acyl-carrier protein] <=> trans-Oct-2-enoyl-[acp]. (3R)-3-Hydroxyoctanoyl-[acyl-carrier protein] <=> trans-Oct-2-enoyl-[acp] + H2O (R04537, EC 2.3.1.86). Catalysed by fatty acid synthase subunit beta, fungi type: PDIP_67930, PDIP_87680.
12. trans-Oct-2-enoyl-[acp] <=> Octanoyl-[acp]. Octanoyl-[acp] + NADP+ <=> trans-Oct-2-enoyl-[acp] + NADPH + H+ (R04959, EC 2.3.1.86, 1.3.1.-). Catalysed by fatty acid synthase subunit beta, fungi type: PDIP_67930, PDIP_87680; mitochondrial enoyl-[acyl-carrier protein] reductase / trans-2-enoyl-CoA reductase: PDIP_67860.
13. Octanoyl-[acp] + Malonyl-[acyl-carrier protein] => 3-Oxodecanoyl-[acp]. Octanoyl-[acp] + Malonyl-[acyl-carrier protein] <=> 3-Oxodecanoyl-[acp] + CO2 + Acyl-carrier protein (R04960, EC 2.3.1.179, 2.3.1.86). Catalysed by fatty acid synthase subunit alpha, fungi type: PDIP_67940, PDIP_87700; 3-oxoacyl-[acyl-carrier-protein] synthase II: PDIP_86750.
14. 3-Oxodecanoyl-[acp] <=> (3R)-3-Hydroxydecanoyl-[acyl-carrier protein]. (3R)-3-Hydroxydecanoyl-[acyl-carrier protein] + NADP+ <=> 3-Oxodecanoyl-[acp] + NADPH (R04534, EC 1.1.1.100, 2.3.1.86). Catalysed by 3-oxoacyl-[acyl-carrier protein] reductase: PDIP_49320, PDIP_49860, PDIP_66720; fatty acid synthase subunit alpha, fungi type: PDIP_67940, PDIP_87700.
15. (3R)-3-Hydroxydecanoyl-[acyl-carrier protein] <=> trans-Dec-2-enoyl-[acp]. (3R)-3-Hydroxydecanoyl-[acyl-carrier protein] <=> trans-Dec-2-enoyl-[acp] + H2O (R04535, EC 2.3.1.86). Catalysed by fatty acid synthase subunit beta, fungi type: PDIP_67930, PDIP_87680.
16. trans-Dec-2-enoyl-[acp] <=> Decanoyl-[acp]. Decanoyl-[acp] + NADP+ <=> trans-Dec-2-enoyl-[acp] + NADPH + H+ (R04962, EC 2.3.1.86, 1.3.1.-). Catalysed by fatty acid synthase subunit beta, fungi type: PDIP_67930, PDIP_87680; mitochondrial enoyl-[acyl-carrier protein] reductase / trans-2-enoyl-CoA reductase: PDIP_67860.
17. Decanoyl-[acp] + Malonyl-[acyl-carrier protein] => 3-Oxododecanoyl-[acp]. Decanoyl-[acp] + Malonyl-[acyl-carrier protein] <=> 3-Oxododecanoyl-[acp] + CO2 + Acyl-carrier protein (R04963, EC 2.3.1.179, 2.3.1.86). Catalysed by fatty acid synthase subunit alpha, fungi type: PDIP_67940, PDIP_87700; 3-oxoacyl-[acyl-carrier-protein] synthase II: PDIP_86750.
18. 3-Oxododecanoyl-[acp] <=> (3R)-3-Hydroxydodecanoyl-[acyl-carrier protein]. (3R)-3-Hydroxydodecanoyl-[acyl-carrier protein] + NADP+ <=> 3-Oxododecanoyl-[acp] + NADPH + H+ (R04964, EC 1.1.1.100, 2.3.1.86). Catalysed by 3-oxoacyl-[acyl-carrier protein] reductase: PDIP_49320, PDIP_49860, PDIP_66720; fatty acid synthase subunit alpha, fungi type: PDIP_67940, PDIP_87700.
19. (3R)-3-Hydroxydodecanoyl-[acyl-carrier protein] <=> trans-Dodec-2-enoyl-[acp]. (3R)-3-Hydroxydodecanoyl-[acyl-carrier protein] <=> trans-Dodec-2-enoyl-[acp] + H2O (R04965, EC 2.3.1.86). Catalysed by fatty acid synthase subunit beta, fungi type: PDIP_67930, PDIP_87680.
20. trans-Dodec-2-enoyl-[acp] <=> Dodecanoyl-[acyl-carrier protein]. Dodecanoyl-[acyl-carrier protein] + NADP+ <=> trans-Dodec-2-enoyl-[acp] + NADPH + H+ (R04725, EC 2.3.1.86, 1.3.1.-). Catalysed by fatty acid synthase subunit beta, fungi type: PDIP_67930, PDIP_87680; mitochondrial enoyl-[acyl-carrier protein] reductase / trans-2-enoyl-CoA reductase: PDIP_67860.
21. Dodecanoyl-[acyl-carrier protein] + Malonyl-[acyl-carrier protein] => 3-Oxotetradecanoyl-[acp]. Dodecanoyl-[acyl-carrier protein] + Malonyl-[acyl-carrier protein] <=> 3-Oxotetradecanoyl-[acp] + CO2 + Acyl-carrier protein (R04726, EC 2.3.1.179, 2.3.1.86). Catalysed by fatty acid synthase subunit alpha, fungi type: PDIP_67940, PDIP_87700; 3-oxoacyl-[acyl-carrier-protein] synthase II: PDIP_86750.
22. 3-Oxotetradecanoyl-[acp] <=> (3R)-3-Hydroxytetradecanoyl-[acyl-carrier protein]. (3R)-3-Hydroxytetradecanoyl-[acyl-carrier protein] + NADP+ <=> 3-Oxotetradecanoyl-[acp] + NADPH + H+ (R04566, EC 1.1.1.100, 2.3.1.86). Catalysed by 3-oxoacyl-[acyl-carrier protein] reductase: PDIP_49320, PDIP_49860, PDIP_66720; fatty acid synthase subunit alpha, fungi type: PDIP_67940, PDIP_87700.
23. (3R)-3-Hydroxytetradecanoyl-[acyl-carrier protein] <=> trans-Tetradec-2-enoyl-[acp]. (3R)-3-Hydroxytetradecanoyl-[acyl-carrier protein] <=> trans-Tetradec-2-enoyl-[acp] + H2O (R04568, EC 2.3.1.86). Catalysed by fatty acid synthase subunit beta, fungi type: PDIP_67930, PDIP_87680.
24. trans-Tetradec-2-enoyl-[acp] <=> Tetradecanoyl-[acp]. Tetradecanoyl-[acp] + NADP+ <=> trans-Tetradec-2-enoyl-[acp] + NADPH + H+ (R04967, EC 2.3.1.86, 1.3.1.-). Catalysed by fatty acid synthase subunit beta, fungi type: PDIP_67930, PDIP_87680; mitochondrial enoyl-[acyl-carrier protein] reductase / trans-2-enoyl-CoA reductase: PDIP_67860.
25. Tetradecanoyl-[acp] + Malonyl-[acyl-carrier protein] => 3-Oxohexadecanoyl-[acp]. Tetradecanoyl-[acp] + Malonyl-[acyl-carrier protein] <=> 3-Oxohexadecanoyl-[acp] + CO2 + Acyl-carrier protein (R04968, EC 2.3.1.179, 2.3.1.86). Catalysed by fatty acid synthase subunit alpha, fungi type: PDIP_67940, PDIP_87700; 3-oxoacyl-[acyl-carrier-protein] synthase II: PDIP_86750.
26. 3-Oxohexadecanoyl-[acp] <=> (3R)-3-Hydroxypalmitoyl-[acyl-carrier protein]. (3R)-3-Hydroxypalmitoyl-[acyl-carrier protein] + NADP+ <=> 3-Oxohexadecanoyl-[acp] + NADPH + H+ (R04543, EC 1.1.1.100, 2.3.1.86). Catalysed by 3-oxoacyl-[acyl-carrier protein] reductase: PDIP_49320, PDIP_49860, PDIP_66720; fatty acid synthase subunit alpha, fungi type: PDIP_67940, PDIP_87700.
27. (3R)-3-Hydroxypalmitoyl-[acyl-carrier protein] <=> trans-Hexadec-2-enoyl-[acp]. (3R)-3-Hydroxypalmitoyl-[acyl-carrier protein] <=> trans-Hexadec-2-enoyl-[acp] + H2O (R04544, EC 2.3.1.86). Catalysed by fatty acid synthase subunit beta, fungi type: PDIP_67930, PDIP_87680.
28. trans-Hexadec-2-enoyl-[acp] <=> Hexadecanoyl-[acp]. Hexadecanoyl-[acp] + NADP+ <=> trans-Hexadec-2-enoyl-[acp] + NADPH + H+ (R04970, EC 2.3.1.86, 1.3.1.-). Catalysed by fatty acid synthase subunit beta, fungi type: PDIP_67930, PDIP_87680; mitochondrial enoyl-[acyl-carrier protein] reductase / trans-2-enoyl-CoA reductase: PDIP_67860.

[Fatty acid biosynthesis, initiation (module M00082, complete in this genome)]
1. Acetyl-CoA <=> Malonyl-CoA. ATP + Acetyl-CoA + HCO3- <=> ADP + Orthophosphate + Malonyl-CoA (R00742, EC 6.4.1.2). Catalysed by acetyl-CoA carboxylase / biotin carboxylase 1: PDIP_84490.
2. Malonyl-CoA => Malonyl-[acyl-carrier protein]. Malonyl-CoA + Acyl-carrier protein <=> CoA + Malonyl-[acyl-carrier protein] (R01626, EC 2.3.1.39, 2.3.1.86). Catalysed by [acyl-carrier-protein] S-malonyltransferase: PDIP_22090; fatty acid synthase subunit beta, fungi type: PDIP_67930, PDIP_87680.
3. From the substrate of step 1: Acetyl-CoA => Acetyl-[acyl-carrier protein]. Acetyl-CoA + Acyl-carrier protein <=> CoA + Acetyl-[acyl-carrier protein] (R01624, EC 2.3.1.86). Catalysed by fatty acid synthase subunit beta, fungi type: PDIP_67930, PDIP_87680.
4. Acetyl-[acyl-carrier protein] + Malonyl-[acyl-carrier protein] => Acetoacetyl-[acp]. Reaction R04355 (PDIP_67940, PDIP_87700, PDIP_86750), as in step 1 of module M00083.

[Further reactions]
Hexadecanoic acid => Palmitoyl-CoA. ATP + Hexadecanoic acid + CoA <=> AMP + Palmitoyl-CoA + Diphosphate (R01280, EC 6.2.1.3). Catalysed by long-chain-fatty-acid---CoA ligase: PDIP_24640, PDIP_64750.
Acyl-[acyl-carrier protein] + Malonyl-[acyl-carrier protein] => 3-Oxoacyl-[acyl-carrier protein]. Acyl-[acyl-carrier protein] + Malonyl-[acyl-carrier protein] <=> 3-Oxoacyl-[acyl-carrier protein] + CO2 + Acyl-carrier protein (R02768, EC 2.3.1.179). Catalysed by 3-oxoacyl-[acyl-carrier-protein] synthase II: PDIP_86750.
3-Oxoacyl-[acyl-carrier protein] <=> (3R)-3-Hydroxyacyl-[acyl-carrier protein]. (3R)-3-Hydroxyacyl-[acyl-carrier protein] + NADP+ <=> 3-Oxoacyl-[acyl-carrier protein] + NADPH + H+ (R02767, EC 1.1.1.100). Catalysed by 3-oxoacyl-[acyl-carrier protein] reductase: PDIP_49320, PDIP_49860, PDIP_66720.
trans-2,3-Dehydroacyl-[acyl-carrier protein] <=> Acyl-[acyl-carrier protein]. Acyl-[acyl-carrier protein] + NADP+ <=> trans-2,3-Dehydroacyl-[acyl-carrier protein] + NADPH + H+ (R01404, EC 1.3.1.-). Catalysed by fatty acid synthase subunit beta, fungi type: PDIP_67930, PDIP_87680; mitochondrial enoyl-[acyl-carrier protein] reductase / trans-2-enoyl-CoA reductase: PDIP_67860.
Hexadecanoyl-[acp] + Malonyl-[acyl-carrier protein] => 3-Oxostearoyl-[acp]. Hexadecanoyl-[acp] + Malonyl-[acyl-carrier protein] <=> 3-Oxostearoyl-[acp] + Acyl-carrier protein + CO2 (R07762, EC 2.3.1.179). Catalysed by 3-oxoacyl-[acyl-carrier-protein] synthase II: PDIP_86750.
3-Oxostearoyl-[acp] <=> (3R)-3-Hydroxyoctadecanoyl-[acyl-carrier protein]. 3-Oxostearoyl-[acp] + NADPH + H+ <=> (3R)-3-Hydroxyoctadecanoyl-[acyl-carrier protein] + NADP+ (R07763, EC 1.1.1.100). Catalysed by 3-oxoacyl-[acyl-carrier protein] reductase: PDIP_49320, PDIP_49860, PDIP_66720.
Hexadecanoyl-[acp] => Palmitoyl-CoA. Hexadecanoyl-[acp] + CoA <=> Palmitoyl-CoA + Acyl-carrier protein (R10700, EC 2.3.1.86). Catalysed by fatty acid synthase subunit beta, fungi type: PDIP_67930, PDIP_87680.
Long-chain fatty acid => Long-chain acyl-CoA. ATP + Long-chain fatty acid + CoA <=> AMP + Diphosphate + Long-chain acyl-CoA (R00390, EC 6.2.1.3). Catalysed by long-chain-fatty-acid---CoA ligase: PDIP_24640, PDIP_64750.
Malonyl-CoA + Acetyl-CoA => Long-chain acyl-CoA. Acetyl-CoA + n Malonyl-CoA + 2n NADPH + 4n H+ <=> Long-chain acyl-CoA + n CoA + n CO2 + 2n NADP+ + n H2O (R05190, EC 2.3.1.86). Catalysed by fatty acid synthase subunit alpha, fungi type: PDIP_67940, PDIP_87700; fatty acid synthase subunit beta, fungi type: PDIP_67930, PDIP_87680.

[Other genes on the map]
PDIP_72680: Acyl carrier protein [K03955]

[Compounds on the reference map, across all species]
Acetyl-CoA; Malonyl-CoA; Palmitoyl-CoA; Acyl-[acyl-carrier protein]; Acyl-carrier protein; Hexadecanoic acid; Malonate; Long-chain fatty acid; 3-Oxoacyl-[acyl-carrier protein]; trans-2,3-Dehydroacyl-[acyl-carrier protein]; (9Z)-Octadecenoic acid; Oleoyl-[acyl-carrier protein]; Malonyl-[acyl-carrier protein]; (3R)-3-Hydroxyacyl-[acyl-carrier protein]; Octadecanoic acid; Decanoic acid; Dodecanoic acid; Long-chain acyl-CoA; Acetyl-[acyl-carrier protein]; Octadecanoyl-[acyl-carrier protein]; cis-Dec-3-enoyl-[acp]; But-2-enoyl-[acyl-carrier protein]; (3R)-3-Hydroxybutanoyl-[acyl-carrier protein]; (3R)-3-Hydroxydecanoyl-[acyl-carrier protein]; (3R)-3-Hydroxyoctanoyl-[acyl-carrier protein]; (3R)-3-Hydroxypalmitoyl-[acyl-carrier protein]; (3R)-3-Hydroxytetradecanoyl-[acyl-carrier protein]; Dodecanoyl-[acyl-carrier protein]; Acetoacetyl-[acp]; Butyryl-[acp]; 3-Oxohexanoyl-[acp]; (3R)-3-Hydroxyhexanoyl-[acyl-carrier protein]; trans-Hex-2-enoyl-[acp]; Hexanoyl-[acp]; 3-Oxooctanoyl-[acp]; trans-Oct-2-enoyl-[acp]; Octanoyl-[acp]; 3-Oxodecanoyl-[acp]; trans-Dec-2-enoyl-[acp]; Decanoyl-[acp]; 3-Oxododecanoyl-[acp]; (3R)-3-Hydroxydodecanoyl-[acyl-carrier protein]; trans-Dodec-2-enoyl-[acp]; 3-Oxotetradecanoyl-[acp]; trans-Tetradec-2-enoyl-[acp]; Tetradecanoyl-[acp]; 3-Oxohexadecanoyl-[acp]; trans-Hexadec-2-enoyl-[acp]; Hexadecanoyl-[acp]; Octanoic acid; Tetradecanoic acid; (9Z)-Hexadecenoic acid; 3-Oxostearoyl-[acp]; (3R)-3-Hydroxyoctadecanoyl-[acyl-carrier protein]; (2E)-Octadecenoyl-[acp]; Hexadecenoyl-[acyl-carrier protein]; Long-chain acyl-[acyl-carrier protein]; n-7 Unsaturated acyl-[acyl-carrier protein]

[Modules complete in this genome]
beta-Oxidation, acyl-CoA synthesis (M00086)
Fatty acid biosynthesis, initiation (M00082)
Fatty acid biosynthesis, elongation (M00083)

[Related pathways]
Citrate cycle (TCA cycle); Fatty acid elongation; Fatty acid degradation; beta-Alanine metabolism; Glycerolipid metabolism; Glycerophospholipid metabolism; Pyruvate metabolism; Lipoic acid metabolism
